MapMan bin: RNA biosynthesis > organelle machinery > transcriptional regulation > transcription factor (mTERF)
Species: Hordeum vulgare
Database: MapMan bin assignment (PLAZA 5.0)
Identifier: 15.6.2.2
Parent bin: RNA biosynthesis > organelle machinery > transcriptional regulation

Genes assigned to this bin (59):
- Horvu_MOREX_1H01G123400
- Horvu_MOREX_1H01G389000
- Horvu_MOREX_1H01G389600
- Horvu_MOREX_1H01G411100
- Horvu_MOREX_1H01G429500
- Horvu_MOREX_2H01G160900
- Horvu_MOREX_2H01G246300
- Horvu_MOREX_2H01G367000
- Horvu_MOREX_2H01G592500
- Horvu_MOREX_2H01G720400
- Horvu_MOREX_3H01G077800
- Horvu_MOREX_3H01G159500
- Horvu_MOREX_3H01G219100
- Horvu_MOREX_4H01G089100
- Horvu_MOREX_4H01G113000
- Horvu_MOREX_4H01G251300
- Horvu_MOREX_4H01G427300
- Horvu_MOREX_5H01G321800
- Horvu_MOREX_5H01G401100
- Horvu_MOREX_5H01G532500
- Horvu_MOREX_5H01G605200
- Horvu_MOREX_5H01G646300
- Horvu_MOREX_5H01G659900
- Horvu_MOREX_5H01G706600
- Horvu_MOREX_6H01G021600
- Horvu_MOREX_6H01G021700
- Horvu_MOREX_6H01G023000
- Horvu_MOREX_6H01G023200
- Horvu_MOREX_6H01G024000
- Horvu_MOREX_6H01G024100
- Horvu_MOREX_6H01G024300
- Horvu_MOREX_6H01G024400
- Horvu_MOREX_6H01G024700
- Horvu_MOREX_6H01G024800
- Horvu_MOREX_6H01G025300
- Horvu_MOREX_6H01G038100
- Horvu_MOREX_6H01G038200
- Horvu_MOREX_6H01G038300
- Horvu_MOREX_6H01G038600
- Horvu_MOREX_6H01G039400
- Horvu_MOREX_6H01G039500
- Horvu_MOREX_6H01G039700
- Horvu_MOREX_6H01G039800
- Horvu_MOREX_6H01G303400
- Horvu_MOREX_6H01G322900
- Horvu_MOREX_6H01G414500
- Horvu_MOREX_6H01G448100
- Horvu_MOREX_6H01G467200
- Horvu_MOREX_6H01G467400
- Horvu_MOREX_6H01G521200
- Horvu_MOREX_7H01G209600
- Horvu_MOREX_7H01G209800
- Horvu_MOREX_7H01G210100
- Horvu_MOREX_7H01G210500
- Horvu_MOREX_7H01G232900
- Horvu_MOREX_7H01G305300
- Horvu_MOREX_7H01G310700
- Horvu_MOREX_7H01G316300
- Horvu_MOREX_7H01G471500
